One subsystem of EMBL GEMs Nitratireductor aquibiodomus NL21 JCM 21793, a genome-scale metabolic model of Nitratireductor aquibiodomus NL21 JCM 21793: 35 reactions and 27 genes.
The model file names no subsystems; reactions are grouped by the subsystem or pathway that their identifiers have in BiGG, VMH, KEGG or MetaCyc, so a group may be only a fragment of its pathway.

reaction | equation | compartment | EC | gene rule | PMID
Arsenate reductase | Arsenate + 2 Reduced glutathione → Arsenite + Oxidized glutathione + H2O | cytosol | 1.20.4.1 | WP_025029529.1 and WP_025030711.1 | -
Calcium / sodium antiporter (1:1) | Calcium [cytosol] + Sodium [periplasm] ⇌ Sodium [cytosol] + Calcium [periplasm] | several | - | WP_025030185.1 | -
Chloride transport out via proton antiport (2:1) (periplasm) | H+ [cytosol] + 2 Chloride [periplasm] → 2 Chloride [cytosol] + H+ [periplasm] | several | - | WP_025030321.1 | -
Cuprous Oxidase (Cu+1) | 4 Cu+ + 4 H+ + O2 → 4 Cu2+ + 2 H2O | periplasm | 1.16.3 | WP_025030044.1 or WP_025030059.1 or WP_025030065.1 | -
Copper transport in via permease (no H+) | Cu2+ [periplasm] → Cu2+ [cytosol] | several | - | - | -
FMNH2-dependent monooxygenase (methanesulfonate) | Reduced FMN + Methanesulfonate + O2 → Formaldehyde + FMN + H+ + H2O + Sulfite | cytosol | 1.14.14.5 | - | -
FMNH2-dependent monooxygenase (ethanesulfonate) | Ethanesulfonate + Reduced FMN + O2 → Acetaldehyde + FMN + H+ + H2O + Sulfite | cytosol | - | - | -
Fe-enterobactin transport via ABC system (periplasm) | ATP [cytosol] + H2O [cytosol] + Fe-enterobactin [periplasm] → ADP [cytosol] + Fe-enterobactin [cytosol] + H+ [cytosol] + Phosphate [cytosol] | several | 3.6.3.34 | - | -
Fe-enterobactin reduction (Fe(III)-unloading) | 2 Fe-enterobactin + Reduced FMN → 2 Enterochelin + 2 Fe2+ + FMN + 2 H+ | cytosol | - | - | -
Iron (Fe+2) transport out via proton antiport (periplasm) | Fe2+ [cytosol] + H+ [periplasm] → H+ [cytosol] + Fe2+ [periplasm] | several | - | WP_025030305.1 | -
Iron (II) transport via ABC system (periplasm) | ATP [cytosol] + H2O [cytosol] + Fe2+ [periplasm] → ADP [cytosol] + Fe2+ [cytosol] + H+ [cytosol] + Phosphate [cytosol] | several | - | WP_007009836.1 | -
Ferroxidase | 4 Fe2+ + 4 H+ + O2 → 4 Fe3+ + 2 H2O | periplasm | 1.16.3.1 | WP_025030044.1 or WP_025030059.1 or WP_025030065.1 | -
Enterochelin transport (secretion periplasm) | Enterochelin [periplasm] + H+ [periplasm] → H+ [cytosol] + Enterochelin [extracellular space] | several | - | - | -
Magnesium (+2) transport in via diffusion | Magnesium [periplasm] → Magnesium [cytosol] | several | - | WP_007009897.1 | -
Magnesium (Mg+2) ABC transporter (ubtake, periplasm) | ATP [cytosol] + H2O [cytosol] + Magnesium [periplasm] → ADP [cytosol] + H+ [cytosol] + Magnesium [cytosol] + Phosphate [cytosol] | several | 3.6.3.2 | WP_025031374.1 | -
Molybdate transport via ABC system (periplasm) | ATP [cytosol] + H2O [cytosol] + Molybdate [periplasm] → ADP [cytosol] + H+ [cytosol] + Molybdate [cytosol] + Phosphate [cytosol] | several | 3.6.3.29 | WP_025031671.1 and WP_025031672.1 and WP_025031673.1 | -
Sodium transport out via proton antiport (cytoplasm to periplasm) | Sodium [cytosol] + H+ [periplasm] → H+ [cytosol] + Sodium [periplasm] | several | - | WP_025030824.1 or WP_025030921.1 or WP_025031559.1 | -
Ammonia reversible transport (periplasm) | Ammonium [periplasm] ⇌ Ammonium [cytosol] | several | - | none (spontaneous) | -
O2 transport via diffusion (periplasm) | O2 [periplasm] ⇌ O2 [cytosol] | several | - | none (spontaneous) | -
Salmochelin S4 Fe III transport via ABC system periplasm | ATP [cytosol] + H2O [cytosol] + Salmochelin-S4-Fe-III [periplasm] → ADP [cytosol] + H+ [cytosol] + Phosphate [cytosol] + Salmochelin-S4-Fe-III [cytosol] | several | - | - | -
Salmochelin S4 Fe III reduction Fe III unloading | Reduced FMN + 2 Salmochelin-S4-Fe-III → 2 Fe2+ + FMN + 2 H+ + 2 Salmochelin-S4 | cytosol | - | - | -
Salmochelin S4 transport secretion periplasm | H+ [periplasm] + Salmochelin-S4 [periplasm] → H+ [cytosol] + Salmochelin-S4 [extracellular space] | several | - | - | -
Sulfate transport via ABC system (periplasm) | ATP [cytosol] + H2O [cytosol] + Sulfate [periplasm] → ADP [cytosol] + H+ [cytosol] + Phosphate [cytosol] + Sulfate [cytosol] | several | 3.6.3.25 | WP_025031671.1 and WP_025031672.1 and WP_025031673.1 | -
Cadmium (Cd+2) transport out via proton antiport (periplasm) | Cadmium [cytosol] + H+ [periplasm] → H+ [cytosol] + Cadmium [periplasm] | several | - | WP_025030066.1 or WP_025030305.1 | -
Cadmium (+2) transport in via permease (no H+) | Cadmium [periplasm] → Cadmium [cytosol] | several | - | - | -
Cobalt (Co+2) transport out via proton antiport (periplasm) | Co2+ [cytosol] + H+ [periplasm] → H+ [cytosol] + Co2+ [periplasm] | several | - | WP_025030066.1 or WP_025030305.1 | -
Cobalt transport in via permease (no H+) | Co2+ [periplasm] → Co2+ [cytosol] | several | - | WP_007009897.1 | -
Potassium transport in via proton symport (periplasm) | H+ [periplasm] + Potassium [periplasm] → H+ [cytosol] + Potassium [cytosol] | several | - | WP_007007452.1 or (WP_007007452.1 and WP_025030148.1) | -
Potassium transport out via proton antiport (periplasm) | Potassium [cytosol] + H+ [periplasm] → H+ [cytosol] + Potassium [periplasm] | several | - | WP_025030921.1 or WP_025031559.1 | -
Manganese (Mn+2) transport out via proton antiport (periplasm) | Mn2+ [cytosol] + H+ [periplasm] → H+ [cytosol] + Mn2+ [periplasm] | several | - | WP_025030066.1 or WP_025030305.1 | -
Manganese Mn2 transport via ABC system periplasm | ATP [cytosol] + H2O [cytosol] + Mn2+ [periplasm] → ADP [cytosol] + H+ [cytosol] + Mn2+ [cytosol] + Phosphate [cytosol] | several | 3.6.3.35 | WP_007010715.1 and WP_007010716.1 and WP_007010717.1 and WP_036539374.1 | -
Nickle (Ni+2) transport out via proton antiport (periplasm) | Nickel [cytosol] + H+ [periplasm] → H+ [cytosol] + Nickel [periplasm] | several | - | WP_025030066.1 or WP_025030305.1 | -
Nickel (+2) transport in via permease (no H+) | Nickel [periplasm] → Nickel [cytosol] | several | - | WP_007009897.1 | -
Zinc (Zn+2) transport out via proton antiport (periplasm) | Zinc [cytosol] + H+ [periplasm] → H+ [cytosol] + Zinc [periplasm] | several | - | WP_025030066.1 or WP_025030305.1 | -
Zinc (Zn+2) transport via ABC system (periplasm) | ATP [cytosol] + H2O [cytosol] + Zinc [periplasm] → ADP [cytosol] + H+ [cytosol] + Phosphate [cytosol] + Zinc [cytosol] | several | 3.6.3.5 | WP_025031663.1 and WP_025031664.1 and WP_025031665.1 | -

Subsystem: Inorganic Ion Transport and Metabolism